One subsystem of Gemmobacter-aquarius (paromita98/RECONSTRUCTION-OF-GENOME-SCALE-METABOLIC-MODEL), a genome-scale metabolic model of Paragemmobacter aquarius: 3 reactions and 1 gene.

- H+ + NADPH + trdox → NADP + trdrd in the cytosol. NADPH:oxidized-thioredoxin oxidoreductase (EC 1.8.1.9, 1.6.4.5), encoded by NZ_CP028918_1_3286808_3287740.
- NADPH + S-Glutathionyl-L-cysteine → GSH + NADP + L-Cysteine in the cytosol. L-cysteine,glutathione:NADP+ oxidoreductase (disulfide-forming) (EC 1.8.1.9, 1.6.4.5), encoded by NZ_CP028918_1_3286808_3287740.
- 2 H+ + 2 NADPH + Methylselenic acid → 2 H2O + 2 NADP + Methaneselenol in the cytosol. methaneselenol:NADP+ oxidoreductase (EC 1.8.1.9, 1.6.4.5), encoded by NZ_CP028918_1_3286808_3287740.

Subsystem: thioredoxin pathway